Organism: Nymphaea colorata

Inferred computationally, by protein orthology, from the curated rice pathway; names of forms and residue numbers follow that pathway's proteins.

Steps:

Step 1. Lipoxygenase
Inputs: LINA + O2
Outputs: 13-HPOD
Location: cytosol
Where:
  LINA = linoleic acid
  13-HPOD = 13(S)-HPODE

Name of the pathway: Divinyl ether biosynthesis II (13-LOX)
Plant Reactome R-NCO-1119566; GO: ether biosynthetic process (GO:1901503)

Parent pathway: Secondary metabolism